EMBL GEMs Methylobacter tundripaludum SV96: Carbohydrates and related molecules
Organism: Methylobacter tundripaludum SV96
4 reactions and 3 genes.
The model file names no subsystems; reactions are grouped by the subsystem or pathway that their identifiers have in BiGG, VMH, KEGG or MetaCyc, so a group may be only a fragment of its pathway.

1. Arabinose reductase (ARABRr), EC 1.1.1.2, 1.1.1.21
   L-Arabinose + H+ + NADPH <-> NADP+ + L Arabinitol  (cytosol)
   Genes: WP_006892655.1

2. Glyoxalate carboligase (GLXCBL), EC 4.1.1.47
   2 Glyoxylate + H+ -> CO2 + 2 Hydroxy 3 oxopropanoate  (cytosol)

3. 2 hydroxy 3 oxopropionate reductase  NAD (HOXPRx), EC 1.1.1, 1.1.1.60
   (R)-Glycerate + NAD+ <-> H+ + NADH + 2 Hydroxy 3 oxopropanoate  (cytosol)
   Genes: WP_006890919.1

4. B phosphoglucomutase (PGMT_B), EC 5.4.2.6
   Beta D glucose 6 phosphate <-> Beta D Glucose 1 phosphate  (cytosol)
   Genes: WP_006893844.1

Genes: WP_006892655.1, WP_006890919.1, WP_006893844.1